A KEGG organism pathway
Organism: Sphingomonas koreensis (Prokaryotes > Bacteria > Alphaproteobacteria > Sphingomonas)
Genes are placed on KEGG's reference pathway by orthology. The organism may not use every step.

Reaction sequence 1
1) 5-Phospho-alpha-D-ribose 1-diphosphate <=> 1-(5-Phospho-D-ribosyl)-ATP. 1-(5-Phospho-D-ribosyl)-ATP + Diphosphate <=> ATP + 5-Phospho-alpha-D-ribose 1-diphosphate (R01071, EC 2.4.2.17). Catalysed by ATP phosphoribosyltransferase: BRX40_08765; ATP phosphoribosyltransferase regulatory subunit: BRX40_03990.
2) 1-(5-Phospho-D-ribosyl)-ATP => Phosphoribosyl-AMP. 1-(5-Phospho-D-ribosyl)-ATP + H2O <=> Phosphoribosyl-AMP + Diphosphate (R04035, EC 3.6.1.31). Catalysed by phosphoribosyl-ATP pyrophosphohydrolase: BRX40_09550.
3) Phosphoribosyl-AMP => 5-(5-Phospho-D-ribosylaminoformimino)-1-(5-phosphoribosyl)-imidazole-4-carboxamide. Phosphoribosyl-AMP + H2O <=> 5-(5-Phospho-D-ribosylaminoformimino)-1-(5-phosphoribosyl)-imidazole-4-carboxamide (R04037, EC 3.5.4.19). Catalysed by phosphoribosyl-AMP cyclohydrolase: BRX40_18480.
4) 5-(5-Phospho-D-ribosylaminoformimino)-1-(5-phosphoribosyl)-imidazole-4-carboxamide <=> N-(5'-Phospho-D-1'-ribulosylformimino)-5-amino-1-(5''-phospho-D-ribosyl)-4-imidazolecarboxamide (R04640, EC 5.3.1.16). Catalysed by phosphoribosylformimino-5-aminoimidazole carboxamide ribotide isomerase: BRX40_09570.
5) N-(5'-Phospho-D-1'-ribulosylformimino)-5-amino-1-(5''-phospho-D-ribosyl)-4-imidazolecarboxamide => D-erythro-1-(Imidazol-4-yl)glycerol 3-phosphate. N-(5'-Phospho-D-1'-ribulosylformimino)-5-amino-1-(5''-phospho-D-ribosyl)-4-imidazolecarboxamide + L-Glutamine <=> D-erythro-1-(Imidazol-4-yl)glycerol 3-phosphate + 1-(5'-Phosphoribosyl)-5-amino-4-imidazolecarboxamide + L-Glutamate (R04558, EC 4.3.2.10). Catalysed by imidazole glycerol-phosphate synthase subunit HisF: BRX40_09565, BRX40_20885; imidazole glycerol-phosphate synthase subunit HisH: BRX40_09575, BRX40_20890.
6) D-erythro-1-(Imidazol-4-yl)glycerol 3-phosphate => 3-(Imidazol-4-yl)-2-oxopropyl phosphate. D-erythro-1-(Imidazol-4-yl)glycerol 3-phosphate <=> 3-(Imidazol-4-yl)-2-oxopropyl phosphate + H2O (R03457, EC 4.2.1.19). Catalysed by imidazoleglycerol-phosphate dehydratase: BRX40_09585.
7) 3-(Imidazol-4-yl)-2-oxopropyl phosphate <=> L-Histidinol phosphate. L-Histidinol phosphate + 2-Oxoglutarate <=> 3-(Imidazol-4-yl)-2-oxopropyl phosphate + L-Glutamate (R03243, EC 2.6.1.9). Catalysed by histidinol-phosphate aminotransferase: BRX40_04170.
8) L-Histidinol phosphate => L-Histidinol. L-Histidinol phosphate + H2O <=> L-Histidinol + Orthophosphate (R03013, EC 3.1.3.15). Catalysed by histidinol-phosphatase: BRX40_02950.
9) L-Histidinol => L-Histidinal. L-Histidinol + NAD+ <=> L-Histidinal + NADH + H+ (R03012, EC 1.1.1.23). Catalysed by histidinol dehydrogenase: BRX40_06245, BRX40_08760.
10) L-Histidinal => L-Histidine. L-Histidinal + H2O + NAD+ <=> L-Histidine + NADH + H+ (R01163, EC 1.1.1.23). Catalysed by histidinol dehydrogenase: BRX40_06245, BRX40_08760.

Reaction sequence 2
1) L-Histidine => Urocanate. L-Histidine <=> Urocanate + Ammonia (R01168, EC 4.3.1.3). Catalysed by histidine ammonia-lyase: BRX40_16595.
2) Urocanate => 4-Imidazolone-5-propanoate. 4-Imidazolone-5-propanoate <=> Urocanate + H2O (R02914, EC 4.2.1.49). Catalysed by urocanate hydratase: BRX40_16605.
3) 4-Imidazolone-5-propanoate => N-Formimino-L-glutamate. 4-Imidazolone-5-propanoate + H2O <=> N-Formimino-L-glutamate (R02288, EC 3.5.2.7). Catalysed by imidazolonepropionase: BRX40_16590.
4) N-Formimino-L-glutamate => N-Formyl-L-glutamate. N-Formimino-L-glutamate + H2O <=> N-Formyl-L-glutamate + Ammonia (R02286, EC 3.5.3.13). Catalysed by formimidoylglutamate deiminase: BRX40_16585.
5) N-Formyl-L-glutamate => L-Glutamate. N-Formyl-L-glutamate + H2O <=> Formate + L-Glutamate (R00525, EC 3.5.1.68). Catalysed by N-formylglutamate deformylase: BRX40_16600.

Further reactions
* L-Glutamate + L-Cysteine => gamma-L-Glutamyl-L-cysteine. ATP + L-Glutamate + L-Cysteine <=> ADP + Orthophosphate + gamma-L-Glutamyl-L-cysteine (R00894, EC 6.3.2.2). Catalysed by glutamate---cysteine ligase: BRX40_10790.
* L-Histidine => Hercynine. L-Histidine + 3 S-Adenosyl-L-methionine + H+ <=> Hercynine + 3 S-Adenosyl-L-homocysteine (R01169, EC 2.1.1.44). Catalysed by L-histidine Nalpha-methyltransferase: BRX40_17295.
* Imidazole-4-acetaldehyde => Imidazole-4-acetate. Imidazole-4-acetaldehyde + NAD+ + H2O <=> Imidazole-4-acetate + NADH + H+ (R04065, EC 1.2.1.3). Catalysed by aldehyde dehydrogenase (NAD+): BRX40_00095, BRX40_19620.
* N-Methylhistamine => Methylimidazole acetaldehyde. N-Methylhistamine + H2O + Oxygen <=> Methylimidazole acetaldehyde + Ammonia + Hydrogen peroxide (R04674, EC 1.4.3.4). Catalysed by monoamine oxidase: BRX40_04175.

Name of this pathway: Histidine metabolism - Sphingomonas koreensis
KEGG pathway skr00340
Class: Metabolism > Amino acid metabolism

Modules complete in this genome
* Histidine biosynthesis, PRPP => histidine (M00026)
* Histidine degradation, histidine => N-formiminoglutamate => glutamate (M00045)
